Organism: Amborella trichopoda
Source: MapMan bin assignment (PLAZA 5.0)

Genes assigned to this bin (2):
- ATR0559G129
- ATR0737G148

MapMan bin: External stimuli response > toxic compounds > heavy metal > metallothionein
Identifier: 26.7.1.1
Parent bin: External stimuli response > toxic compounds > heavy metal
